Pathway: propranolol pharmacodynamics pathway
Species: Chlorocebus sabaeus
Database: Rat Genome Database Pathway Ontology annotations
Description: The pathway of propanolol-target interaction and of the biochemical or physiological responses to drug. The drug is non-selective blocker of adrenergic receptor beta. Genetic variations can cause differences in the response of the organism to the drug.
Identifier: PW:0001854
Parent terms: is a propranolol drug pathway
Evidence codes: ISO sequence orthology

Genes annotated directly: ISO from SMPDB (59):
- ABCC8 (ATP binding cassette subfamily C member 8)
- ABCC9 (ATP binding cassette subfamily C member 9)
- ADRB1 (adrenoceptor beta 1)
- AGTR1 (angiotensin II receptor type 1)
- ATP1A1 (ATPase Na+/K+ transporting subunit alpha 1)
- ATP1A2 (ATPase Na+/K+ transporting subunit alpha 2)
- ATP1A3 (ATPase Na+/K+ transporting subunit alpha 3)
- ATP1A4 (ATPase Na+/K+ transporting subunit alpha 4)
- ATP1B1 (ATPase Na+/K+ transporting subunit beta 1)
- ATP1B2 (ATPase Na+/K+ transporting subunit beta 2)
- ATP1B3 (ATPase Na+/K+ transporting subunit beta 3)
- ATP1B4 (ATPase Na+/K+ transporting family member beta 4)
- ATP2A2 (ATPase sarcoplasmic/endoplasmic reticulum Ca2+ transporting 2)
- CACNA1C (calcium voltage-gated channel subunit alpha1 C)
- CACNA1G (calcium voltage-gated channel subunit alpha1 G)
- CACNA1H (calcium voltage-gated channel subunit alpha1 H)
- CACNA2D2 (calcium voltage-gated channel auxiliary subunit alpha2delta 2)
- CACNB1 (calcium voltage-gated channel auxiliary subunit beta 1)
- CALM1 (calmodulin 1)
- CHRM2 (cholinergic receptor muscarinic 2)
- DLG1 (discs large MAGUK scaffold protein 1)
- FXYD2 (FXYD domain containing ion transport regulator 2)
- HCN4 (hyperpolarization activated cyclic nucleotide gated potassium channel 4)
- ITPR1 (inositol 1,4,5-trisphosphate receptor type 1)
- KCNA5 (potassium voltage-gated channel subfamily A member 5)
- KCND3 (potassium voltage-gated channel subfamily D member 3)
- KCNE1 (potassium voltage-gated channel subfamily E regulatory subunit 1)
- KCNE2 (potassium voltage-gated channel subfamily E regulatory subunit 2)
- KCNH2 (potassium voltage-gated channel subfamily H member 2)
- KCNIP2 (potassium voltage-gated channel interacting protein 2)
- KCNJ11 (potassium inwardly rectifying channel subfamily J member 11)
- KCNJ2 (potassium inwardly rectifying channel subfamily J member 2)
- KCNJ3 (potassium inwardly rectifying channel subfamily J member 3)
- KCNJ4 (potassium inwardly rectifying channel subfamily J member 4)
- KCNJ5 (potassium inwardly rectifying channel subfamily J member 5)
- KCNJ8 (potassium inwardly rectifying channel subfamily J member 8)
- KCNK1 (potassium two pore domain channel subfamily K member 1)
- KCNQ1 (potassium voltage-gated channel subfamily Q member 1)
- MYLK (myosin light chain kinase)
- PLCB1 (phospholipase C beta 1)
- PLN (phospholamban)
- PRKACA (protein kinase cAMP-activated catalytic subunit alpha)
- PRKAR1A (protein kinase cAMP-dependent type I regulatory subunit alpha)
- RYR2 (ryanodine receptor 2)
- SCN5A (sodium voltage-gated channel alpha subunit 5)
- SLC8A1 (solute carrier family 8 member A1)
- SNTA1 (syntrophin alpha 1)
- SNTB1 (syntrophin beta 1)
- SNTB2 (syntrophin beta 2)
- TNNC1 (troponin C1, slow skeletal and cardiac type)
- TNNC2 (troponin C2, fast skeletal type)
- TNNI1 (troponin I1, slow skeletal type)
- TNNI2 (troponin I2, fast skeletal type)
- TNNI3 (troponin I3, cardiac type)
- TNNT1 (troponin T1, slow skeletal type)
- TNNT2 (troponin T2, cardiac type)
- TNNT3 (troponin T3, fast skeletal type)
- TPM1 (tropomyosin 1)
- TPM2 (tropomyosin 2)
